A KEGG organism pathway
Organism: Phnomibacter ginsenosidimutans (Prokaryotes > Bacteria > Bacteroidota > Phnomibacter)
Projected from a reference pathway through KEGG orthologs, so not all of it need apply to this organism.
Only part of this genome's gene assignments is listed here.

Reaction sequence 1 (genes listed for only part of it)
(1) Pyruvate + Thiamin diphosphate => 2-(alpha-Hydroxyethyl)thiamine diphosphate. Pyruvate + Thiamin diphosphate <=> 2-(alpha-Hydroxyethyl)thiamine diphosphate + CO2 (R00014, EC 1.2.4.1). Catalysed by pyruvate dehydrogenase E1 component subunit alpha: pdhA (GLV81_14425); pyruvate dehydrogenase E1 component subunit beta: GLV81_14525.
(2) 2-(alpha-Hydroxyethyl)thiamine diphosphate + Enzyme N6-(lipoyl)lysine <=> [Dihydrolipoyllysine-residue acetyltransferase] S-acetyldihydrolipoyllysine + Thiamin diphosphate (R03270, EC 1.2.4.1). Catalysed by pyruvate dehydrogenase E1 component subunit alpha: pdhA; pyruvate dehydrogenase E1 component subunit beta: GLV81_14525.
(3) [Dihydrolipoyllysine-residue acetyltransferase] S-acetyldihydrolipoyllysine <=> Acetyl-CoA + Enzyme N6-(dihydrolipoyl)lysine. Reaction R02569.
  Alternative to steps 1-3: Pyruvate => Acetyl-CoA. Pyruvate + CoA + NAD+ <=> Acetyl-CoA + CO2 + NADH + H+ (R00209, EC 1.2.1.104). Catalysed by pyruvate dehydrogenase E1 component subunit alpha: pdhA; pyruvate dehydrogenase E1 component subunit beta: GLV81_14525. Alternatively: 2 Reduced ferredoxin + Acetyl-CoA + CO2 + 2 H+ <=> 2 Oxidized ferredoxin + Pyruvate + CoA (R01196, EC 1.2.7.1, 1.2.7.11). Catalysed by 2-oxoglutarate/2-oxoacid ferredoxin oxidoreductase subunit alpha: GLV81_15750; 2-oxoglutarate/2-oxoacid ferredoxin oxidoreductase subunit beta: GLV81_18760; pyruvate-ferredoxin/flavodoxin oxidoreductase: nifJ (GLV81_15455). Alternatively: Pyruvate + CoA + Oxidized flavodoxin <=> Acetyl-CoA + CO2 + Reduced flavodoxin (R10866, EC 1.2.8.1). Catalysed by pyruvate-ferredoxin/flavodoxin oxidoreductase: nifJ.
(4) Enzyme N6-(dihydrolipoyl)lysine <=> Enzyme N6-(lipoyl)lysine. Reaction R07618.

Reaction sequence 2
(1) Acetyl-CoA <=> Acetyl phosphate. Acetyl-CoA + Orthophosphate <=> CoA + Acetyl phosphate (R00230, EC 2.3.1.8). Catalysed by phosphate acetyltransferase: GLV81_03660.
(2) Acetyl phosphate <=> Acetate. ATP + Acetate <=> ADP + Acetyl phosphate (R00315, EC 2.7.2.1). Catalysed by acetate kinase: GLV81_03665.

Reaction sequence 3
(1) Phosphoenolpyruvate + CO2 => Oxaloacetate. Orthophosphate + Oxaloacetate <=> H2O + Phosphoenolpyruvate + CO2 (R00345, EC 4.1.1.31). Catalysed by phosphoenolpyruvate carboxylase: GLV81_16475.
(2) Oxaloacetate <=> (S)-Malate. (S)-Malate + NAD+ <=> Oxaloacetate + NADH + H+ (R00342, EC 1.1.1.37). Catalysed by malate dehydrogenase: mdh (GLV81_14175).

Further reactions
  (S)-Malate <=> Pyruvate + CO2. (S)-Malate + NADP+ <=> Pyruvate + CO2 + NADPH + H+ (R00216, EC 1.1.1.40). Catalysed by malate dehydrogenase (oxaloacetate-decarboxylating)(NADP+): GLV81_09375.
  Acetyl-CoA => Acetoacetyl-CoA. 2 Acetyl-CoA <=> CoA + Acetoacetyl-CoA (R00238, EC 2.3.1.9). Catalysed by acetyl-CoA C-acetyltransferase: GLV81_13490.
  (S)-Malate <=> Pyruvate. (S)-Malate + NAD+ <=> Pyruvate + CO2 + NADH + H+ (R00214, EC 1.1.1.38). Catalysed by malate dehydrogenase (oxaloacetate-decarboxylating): GLV81_05885.
  Acetyl-CoA => Malonyl-CoA. ATP + Acetyl-CoA + HCO3- <=> ADP + Orthophosphate + Malonyl-CoA (R00742, EC 6.4.1.2). Catalysed by acetyl-CoA carboxylase, biotin carboxylase subunit: accC (GLV81_14200); acetyl-CoA carboxylase carboxyl transferase subunit beta: GLV81_08020; acetyl-CoA carboxylase biotin carboxyl carrier protein: accB (GLV81_14190).
  Acetyl-CoA => alpha-Isopropylmalate. alpha-Isopropylmalate + CoA <=> Acetyl-CoA + 3-Methyl-2-oxobutanoic acid + H2O (R01213, EC 2.3.3.13). Catalysed by 2-isopropylmalate synthase: GLV81_11950.
  (R)-Lactate => Pyruvate. (R)-Lactate + Acceptor <=> Pyruvate + Reduced acceptor (R00297, EC 1.1.99.6). Catalysed by D-lactate dehydrogenase: GLV81_11385.
  (R)-Lactate <=> Pyruvate. (R)-Lactate + NAD+ <=> Pyruvate + NADH + H+ (R00704, EC 1.1.1.28). Catalysed by D-lactate dehydrogenase: GLV81_04685.
  Oxaloacetate <=> Phosphoenolpyruvate. ATP + Oxaloacetate <=> ADP + Phosphoenolpyruvate + CO2 (R00341, EC 4.1.1.49). Catalysed by phosphoenolpyruvate carboxykinase (ATP): pckA (GLV81_02300).
  Oxaloacetate <=> Phosphoenolpyruvate. GTP + Oxaloacetate <=> GDP + Phosphoenolpyruvate + CO2 (R00431, EC 4.1.1.32). Catalysed by phosphoenolpyruvate carboxykinase (GTP): GLV81_18930.
  Oxaloacetate <=> Phosphoenolpyruvate. ITP + Oxaloacetate <=> IDP + Phosphoenolpyruvate + CO2 (R00726, EC 4.1.1.32). Catalysed by phosphoenolpyruvate carboxykinase (GTP): GLV81_18930.
  (S)-Malate <=> Fumarate. (S)-Malate <=> Fumarate + H2O (R01082, EC 4.2.1.2). Catalysed by fumarate hydratase, class II: fumC (GLV81_13210).
  Ethanol <=> Acetaldehyde. Ethanol + NADP+ <=> Acetaldehyde + NADPH + H+ (R00746, EC 1.1.1.2). Catalysed by alcohol dehydrogenase (NADP+): GLV81_08845.
  Acetaldehyde <=> Acetate. Acetaldehyde + NAD+ + H2O <=> Acetate + NADH + H+ (R00710, EC 1.2.1.3). Catalysed by aldehyde dehydrogenase (NAD+): GLV81_18155.
  Acetaldehyde <=> Acetate. Acetaldehyde + NADP+ + H2O <=> Acetate + NADPH + H+ (R00711, EC 1.2.1.-). Catalysed by aldehyde dehydrogenase: GLV81_16805.
  (R)-S-Lactoylglutathione => (R)-Lactate. (R)-S-Lactoylglutathione + H2O <=> Glutathione + (R)-Lactate (R01736, EC 3.1.2.6). Catalysed by hydroxyacylglutathione hydrolase: GLV81_10555, GLV81_12485, GLV81_12530.
  (R)-S-Lactoylglutathione <=> Methylglyoxal. (R)-S-Lactoylglutathione <=> Glutathione + Methylglyoxal (R02530, EC 4.4.1.5). Catalysed by lactoylglutathione lyase: GLV81_18120.

This pathway is Pyruvate metabolism - Phnomibacter ginsenosidimutans.
KEGG pathway fls00620
Class: Metabolism > Carbohydrate metabolism

Modules complete in this genome
  Phosphate acetyltransferase-acetate kinase pathway, acetyl-CoA => acetate (M00579)
  CAM (Crassulacean acid metabolism), dark (M00168)
  Pyruvate oxidation, pyruvate => acetyl-CoA (M00307)
